A KEGG organism pathway
Organism: Leishmania orientalis (Eukaryotes > Protists > Euglenozoa > Kinetoplasts)
Projected from a reference pathway through KEGG orthologs, so not all of it need apply to this organism.

[Reactions]
* 5-Oxopentanoate <=> Glutarate. 5-Oxopentanoate + NAD+ + H2O <=> Glutarate + NADH + H+ (R02401, EC 1.2.1.20). Catalysed by succinate-semialdehyde dehydrogenase / glutarate-semialdehyde dehydrogenase: LSCM4_00177 (92356200).
* Crotonoyl-CoA => (S)-3-Hydroxybutanoyl-CoA. (S)-3-Hydroxybutanoyl-CoA <=> Crotonoyl-CoA + H2O (R03026, EC 4.2.1.17). Catalysed by enoyl-CoA hydratase: LSCM4_03676 (92359606).
* (S)-3-Hydroxybutanoyl-CoA <=> Acetoacetyl-CoA. (S)-3-Hydroxybutanoyl-CoA + NAD+ <=> Acetoacetyl-CoA + NADH + H+ (R01975, EC 1.1.1.35). Catalysed by 3-hydroxyacyl-CoA dehydrogenase: LSCM4_00115 (92356139).
* [Dihydrolipoyllysine-residue succinyltransferase] S-glutaryldihydrolipoyllysine => Glutaryl-CoA. Glutaryl-CoA + Enzyme N6-(dihydrolipoyl)lysine <=> CoA + [Dihydrolipoyllysine-residue succinyltransferase] S-glutaryldihydrolipoyllysine (R02571, EC 2.3.1.61). Catalysed by 2-oxoglutarate dehydrogenase E2 component (dihydrolipoamide succinyltransferase): LSCM4_04008 (92359934).
* Enzyme N6-(dihydrolipoyl)lysine => Enzyme N6-(lipoyl)lysine. Enzyme N6-(dihydrolipoyl)lysine + NAD+ <=> Enzyme N6-(lipoyl)lysine + NADH + H+ (R07618, EC 1.8.1.4). Catalysed by dihydrolipoyl dehydrogenase: LSCM4_03026 (92358979), LSCM4_03372 (92359314), LSCM4_03629 (92359560).
* 4-Trimethylammoniobutanal => 4-Trimethylammoniobutanoate. 4-Trimethylammoniobutanal + NAD+ + H2O <=> 4-Trimethylammoniobutanoate + NADH + H+ (R03283, EC 1.2.1.3). Catalysed by aldehyde dehydrogenase (NAD+): LSCM4_04464 (92360382).

This pathway is Lysine degradation - Leishmania orientalis.
KEGG pathway loi00310
Class: Metabolism > Amino acid metabolism
